Protein ubiquitination in Leptomonas seymouri

Class: Protein modification. Proteins placed by automatic annotation (unreviewed entries).

Other members. Genes: ABL78_7143 (A0A0N0P377), ABL78_6309 (A0A0N0P3X3), ABL78_3158 (A0A0N0P6L3), ABL78_1962 (A0A0N0P7Z2), ABL78_7453 (A0A0N1HSC5), ABL78_2536 (A0A0N1I0Q7), ABL78_0499 (A0A0N1I203), ABL78_2479 (A0A0N1I961), ABL78_1390 (A0A0N1IAS1), ABL78_5474 (A0A0N1IJ85), ABL78_0954 (A0A0N1IMA9)
